TDRD3: predicted functional interactions
Reactome functional interaction network. Organism: Homo sapiens.

- TDRD3 has a predicted functional interaction (classifier score) with FMR1 (0.93), FUS (0.91), H3-4 (0.89), TOP3B (0.93).